DNA damage response > nucleotide excision repair (NER) > transcription-coupled nucleotide excision repair (TC-NER) > DNA repair protein (CSA)
Citrus clementina, MapMan bin assignment (PLAZA 5.0)

Identifier: 14.6.2.1
Parent bin: DNA damage response > nucleotide excision repair (NER) > transcription-coupled nucleotide excision repair (TC-NER)

Genes assigned to this bin (1):
- LOC18040605 (DNA excision repair protein ERCC-8)
